Glycogen biosynthesis in Trichinella nativa

Class: Glycan biosynthesis. Proteins placed by automatic annotation (unreviewed entries).

Member: glycogen(starch) synthase (EC 2.4.1.11). Genes: gsy-1 (T02_6115, A0A0V1LJH6)
  [(1->4)-alpha-D-glucosyl](n) + UDP-alpha-D-glucose = [(1->4)-alpha-D-glucosyl](n+1) + UDP + H(+) [RHEA:18549]
Member: UTP--glucose-1-phosphate uridylyltransferase (EC 2.7.7.9). Genes: arx-2 (T02_9648, A0A0V1LSF9)
  alpha-D-glucose 1-phosphate + UTP + H(+) = UDP-alpha-D-glucose + diphosphate [RHEA:19889]
